A KEGG organism pathway
Organism: Geothrix sp. PMB-07 (Prokaryotes > Bacteria > Acidobacteriota > Geothrix)
Derived from the reference map by orthology, which does not show that the pathway is active here.
Only part of this genome's gene assignments is listed here.

Reactions:
* beta-Alanine => Pantothenate. ATP + (R)-Pantoate + beta-Alanine <=> AMP + Diphosphate + Pantothenate (R02473, EC 6.3.2.1). Catalysed by pantoate--beta-alanine ligase: panC (Q9293_16430).
* 3-Aminopropanal => beta-Alanine. 3-Aminopropanal + NAD+ + H2O <=> beta-Alanine + NADH + H+ (R00904, EC 1.2.1.3). Catalysed by aldehyde dehydrogenase (NAD+): Q9293_08840.
* 4-Aminobutyraldehyde => 4-Aminobutanoate. 4-Aminobutyraldehyde + NAD+ + H2O <=> 4-Aminobutanoate + NADH + H+ (R02549, EC 1.2.1.3). Catalysed by aldehyde dehydrogenase (NAD+): Q9293_08840.

The pathway described above: beta-Alanine metabolism - Geothrix sp. PMB-07
KEGG pathway gep00410
Class: Metabolism > Metabolism of other amino acids
